L-valine biosynthesis in Rubrobacter taiwanensis

Class: Amino-acid biosynthesis. Proteins placed by automatic annotation (unreviewed entries).

Sub-pathway: L-valine from pyruvate
Step 1 of 4: acetolactate synthase (EC 2.2.1.6). Genes: ilvB (E0L93_00140, A0A4V6NB57)
  2 pyruvate + H(+) = (2S)-2-acetolactate + CO2 [RHEA:25249]
Step 2 of 4: ketol-acid reductoisomerase (NADP(+)) (EC 1.1.1.86); ketol-acid reductoisomerase [NAD(P)(+)] (EC 1.1.1.383). Genes: ilvC (E0L93_00130, A0A4R1BTR1)
  (2R)-2,3-dihydroxy-3-methylbutanoate + NADP(+) = (2S)-2-acetolactate + NADPH + H(+) [RHEA:22068]
  (2R,3R)-2,3-dihydroxy-3-methylpentanoate + NADP(+) = (S)-2-ethyl-2-hydroxy-3-oxobutanoate + NADPH + H(+) [RHEA:13493]
Step 3 of 4: dihydroxy-acid dehydratase (EC 4.2.1.9). Genes: ilvD (E0L93_08265, A0A4R1BHW0)
  (2R,3R)-2,3-dihydroxy-3-methylpentanoate = (S)-3-methyl-2-oxopentanoate + H2O [RHEA:27694]
  (2R)-2,3-dihydroxy-3-methylbutanoate = 3-methyl-2-oxobutanoate + H2O [RHEA:24809]
Step 4 of 4: branched-chain-amino-acid transaminase (EC 2.6.1.42). Genes: ilvE (E0L93_00125, A0A4R1BSA6)
  L-valine + 2-oxoglutarate = 3-methyl-2-oxobutanoate + L-glutamate [RHEA:24813]
  L-isoleucine + 2-oxoglutarate = (S)-3-methyl-2-oxopentanoate + L-glutamate [RHEA:24801]
  L-leucine + 2-oxoglutarate = 4-methyl-2-oxopentanoate + L-glutamate [RHEA:18321]
